# Various types of N-glycan biosynthesis - Saimiri boliviensis boliviensis (Bolivian squirrel monkey)
KEGG pathway sbq00513
Organism: Saimiri boliviensis boliviensis (Bolivian squirrel monkey) (Eukaryotes > Animals > Mammals > Primates)
Genes are placed on KEGG's reference pathway by orthology. The organism may not use every step.
Class: Metabolism > Glycan biosynthesis and metabolism

## Reactions
- (Glc)3 (GlcNAc)2 (Man)9 (PP-Dol)1 + Protein asparagine => Dolichyl diphosphate + (Glc)3 (GlcNAc)2 (Man)9 (Asn)1. Protein asparagine + G00008 <=> Dolichyl diphosphate + G00009 (R05976, EC 2.4.99.18). Catalysed by dolichyl-diphosphooligosaccharide---protein glycosyltransferase subunit 4: OST4 (101038302); dolichyl-diphosphooligosaccharide---protein glycosyltransferase: STT3A (101043918), STT3B (101045399); dolichyl-diphosphooligosaccharide---protein glycosyltransferase subunit 1 (ribophorin I): RPN1 (101041519); dolichyl-diphosphooligosaccharide---protein glycosyltransferase subunit 2 (ribophorin II): 101044437; dolichyl-diphosphooligosaccharide---protein glycosyltransferase subunit DAD1/OST2: DAD1 (101043184); dolichyl-diphosphooligosaccharide---protein glycosyltransferase subunit DDOST/WBP1: DDOST (101028855); dolichyl-diphosphooligosaccharide---protein glycosyltransferase subunit MAGT1/TUSC3: TUSC3 (101039833), MAGT1 (101048674); oligosaccharyltransferase complex subunit OSTC: OSTC (101029150); transmembrane protein 258: 101038966, TMEM258 (101053028); dolichyl-diphosphooligosaccharide--protein glycosyltransferase subunit KCP2: 101031565, KRTCAP2 (101038166).
- (GlcNAc)2 (Man)9 (Asn)1 => (GlcNAc)2 (Man)8 (Asn)1. H2O + G00011 <=> D-Mannose + G10694 (R06722, EC 3.2.1.209). Catalysed by endoplasmic reticulum Man9GlcNAc2 1,2-alpha-mannosidase: MAN1B1 (101032054).
- (GlcNAc)2 (Man)8 (Asn)1 => (GlcNAc)2 (Man)5 (Asn)1. G10694 + 3 H2O <=> G00012 + 3 D-Mannose (R12479, EC 3.2.1.113). Catalysed by mannosyl-oligosaccharide alpha-1,2-mannosidase: MAN1C1 (101029383), MAN1A1 (101039212), MAN1A2 (101047170).
- (GlcNAc)2 (Man)5 (Asn)1 => (GlcNAc)3 (Man)5 (Asn)1. UDP-N-acetyl-D-glucosamine + G00012 <=> UDP + G00013 (R05983, EC 2.4.1.101). Catalysed by alpha-1,3-mannosyl-glycoprotein beta-1,2-N-acetylglucosaminyltransferase: MGAT1 (101027856).
- (GlcNAc)3 (Man)5 (Asn)1 => (GlcNAc)3 (Man)3 (Asn)1. G00013 + 2 H2O <=> G00014 + 2 alpha-D-Mannose (R05984, EC 3.2.1.114). Catalysed by alpha-mannosidase II: MAN2A1 (101028436), MAN2A2 (101032034).
- (GlcNAc)3 (Man)3 (Asn)1 => (GlcNAc)4 (Man)3 (Asn)1. UDP-N-acetyl-D-glucosamine + G00014 <=> UDP + G00015 (R05985, EC 2.4.1.143). Catalysed by alpha-1,6-mannosyl-glycoprotein beta-1,2-N-acetylglucosaminyltransferase: MGAT2 (101052146).
- (GlcNAc)4 (Man)3 (Asn)1 => Core fucose. GDP-L-fucose + G00015 <=> GDP + Core fucose (R05988, EC 2.4.1.68). Catalysed by glycoprotein 6-alpha-L-fucosyltransferase: FUT8 (101029110).
- Core fucose => (Gal)2 (GlcNAc)4 (LFuc)1 (Man)3 (Asn)1. 2 UDP-D-galactose + Core fucose <=> 2 UDP + G00017 (R05989, EC 2.4.1.38). Catalysed by beta-1,4-galactosyltransferase 1: B4GALT1 (101054125); beta-1,4-galactosyltransferase 2: B4GALT2 (101039415); beta-1,4-galactosyltransferase 3: B4GALT3 (101048901).
- (GlcNAc)3 (Man)3 (Asn)1 => (GlcNAc)3 (LFuc)1 (Man)3 (Asn)1. GDP-L-fucose + G00014 <=> GDP + G10770 (R09319, EC 2.4.1.68). Catalysed by glycoprotein 6-alpha-L-fucosyltransferase: FUT8.
- (Gal)1 (GlcNAc)3 (LFuc)1 (Man)3 (Asn)1 => (Gal)1 (GlcNAc)2 (LFuc)1 (Man)3 (Asn)1. G13057 + H2O <=> N-Acetyl-D-glucosamine + G13058 (R09323, EC 3.2.1.52). Catalysed by hexosaminidase: HEXDC (101054191).
- UDP-N-acetyl-D-glucosamine + N-Acetyl-D-glucosaminyldiphosphodolichol <=> UDP + N,N'-Chitobiosyldiphosphodolichol (R05970, EC 2.4.1.141). Catalysed by beta-1,4-N-acetylglucosaminyltransferase: ALG13 (101028324); beta-1,4-N-acetylglucosaminyltransferase: ALG14 (101028635).
- GDP-D-mannose + N,N'-Chitobiosyldiphosphodolichol <=> GDP + G00003 (R05972, EC 2.4.1.142). Catalysed by beta-1,4-mannosyltransferase: ALG1 (101032945).
- GDP-D-mannose + G00003 <=> GDP + G00004 (R05973, EC 2.4.1.132). Catalysed by alpha-1,3/alpha-1,6-mannosyltransferase: ALG2 (101030903).
- UDP-N-acetyl-D-glucosamine + G00015 <=> UDP + G00020 (R05987, EC 2.4.1.145). Catalysed by alpha-1,3-mannosylglycoprotein beta-1,4-N-acetylglucosaminyltransferase A/B: MGAT4B (101037371), MGAT4D (101037806), MGAT4A (101039237).
- G00005 + GDP-D-mannose <=> G10526 + GDP (R06127, EC 2.4.1.131). Catalysed by alpha-1,2-mannosyltransferase: ALG11 (101029990).
- G10526 + GDP-D-mannose <=> G00006 + GDP (R06128, EC 2.4.1.131). Catalysed by alpha-1,2-mannosyltransferase: ALG11.
- GDP-D-mannose + G00004 <=> GDP + G00005 (R06238, EC 2.4.1.257). Catalysed by alpha-1,3/alpha-1,6-mannosyltransferase: ALG2.
- Dolichyl phosphate D-mannose + G00006 <=> Dolichyl phosphate + G10595 (R06258, EC 2.4.1.258). Catalysed by alpha-1,3-mannosyltransferase: ALG3 (101045776).
- Dolichyl phosphate D-mannose + G10596 <=> Dolichyl phosphate + G10597 (R06260, EC 2.4.1.260). Catalysed by alpha-1,6-mannosyltransferase: ALG12 (101036432).
- Dolichyl phosphate D-mannose + G10597 <=> Dolichyl phosphate + G00007 (R06261, EC 2.4.1.261). Catalysed by alpha-1,2-mannosyltransferase: ALG9 (101031322).

## Interactions and regulation (reference wiring, genes placed by orthology)
- MAN1B1 is linked to MAN1C1/MAN1A1/MAN1A2 (relation type not given).
- MAN1C1/MAN1A1/MAN1A2 is linked to MGAT1 (relation type not given).
- MGAT1 is linked to MAN2A1/MAN2A2 (relation type not given).
- MAN2A1/MAN2A2 is linked to MGAT2 (relation type not given).

## Other genes on the map
- ST3GAL3 (101041573): N-acetyllactosaminide alpha-2,3-sialyltransferase (sialyltransferase 6) [K00781; EC 2.4.3.6]
- B4GALNT3 (101054201): beta-1,4-N-acetylgalactosaminyltransferase 3 [K09656; EC 2.4.1.244]
- B4GALNT4 (101037149): beta-1,4-N-acetylgalactosaminyltransferase 4 [K09657; EC 2.4.1.244]
- CHST8 (101035518): carbohydrate 4-sulfotransferase 8 [K09672; EC 2.8.2.-]
- CHST9 (101038726): carbohydrate 4-sulfotransferase 9 [K09673; EC 2.8.2.-]
- HEXB (101036576): beta-hexosaminidase subunit beta [K12373; EC 3.2.1.52]
- HEXA (101052790): beta-hexosaminidase subunit alpha [K12373; EC 3.2.1.52]
- MGAT4C (101043109): alpha-1,3-mannosylglycoprotein beta-1,4-N-acetylglucosaminyltransferase C [K13748; EC 2.4.1.201, 2.4.1.145]

## Modules complete in this genome
- N-glycosylation by oligosaccharyltransferase (M00072)
